One subsystem of AGORA2 Butyricicoccus pullicaecorum 1 2, a genome-scale metabolic model of Butyricicoccus pullicaecorum 1 2, version 2.01: 18 reactions and 11 genes.

- meso-2,6-Diaminoheptanedioate + H2O + NADP+ ⇌ H+ + L-2-Amino-6-oxopimelate + NADPH + Ammonium in the cytosol. Meso-diaminopimelate D-dehydrogenase (EC 1.4.1.16), encoded by 1203606.4.1455.peg. MetaNetX MNXR93769.
- ATP + Dihydropteroate + L-glutamate → ADP + 7,8-Dihydrofolate + H+ + phosphate in the cytosol. dihydrofolate synthase (EC 6.3.2.12), encoded by 1203606.4.464_11_19.peg. MetaNetX MNXR32670.
- 5-formyltetrahydrofolate(2-) + H+ ⇌ H2O + 5,10-Methenyltetrahydrofolate in the cytosol. aminomethyltransferase, encoded by g.31101.CDS.2975. MetaNetX MNXR2272.
- H2O + 5,10-Methenyltetrahydrofolate ⇌ 10-Formyltetrahydrofolate + H+ in the cytosol. Methenyltetrahydrofolate Cyclohydrolase (EC 3.5.4.9), encoded by g.31101.CDS.2106 or (g.31101.CDS.433 and g.31101.CDS.433). Rhea 23703; KEGG R01655; MetaNetX MNXR101748.
- 10-Formyltetrahydrofolate + ATP + 4 L-glutamate → 10-formyltetrahydrofolate-[Glu](5) + ADP + 3 H2O + H+ + phosphate in the cytosol. Folylpolyglutamate Synthetase (10Fthf) (EC 6.3.2.17), encoded by g.31101.CDS.51 and g.31101.CDS.51. MetaNetX MNXR81305.
- 5,10-Methylenetetrahydrofolate + NADP+ ⇌ 5,10-Methenyltetrahydrofolate + NADPH in the cytosol. Methylenetetrahydrofolate Dehydrogenase (NADP) (EC 1.5.1.5), encoded by g.31101.CDS.433 and g.31101.CDS.433. Rhea 22815; KEGG R01220; MetaNetX MNXR101749.
- 5-formyltetrahydrofolate(2-) + ATP → ADP + 5,10-Methenyltetrahydrofolate + phosphate in the cytosol. 5-Formethyltetrahydrofolate Cyclo-Ligase (EC 6.3.3.2), encoded by g.31101.CDS.877. Rhea 10491; KEGG R02301; MetaNetX MNXR99668.
- 5-Formiminotetrahydrofolate + L-glutamate ⇌ N-Formimidoyl-L-glutamate + H+ + 5,6,7,8-Tetrahydrofolate in the cytosol. Glutamate formiminotransferase (EC 2.1.2.5) @ Glutamate formyltransferase, encoded by g.31101.CDS.634. MetaNetX MNXR32839.
- 2 NAD+ + 5,6,7,8-Tetrahydrofolate ⇌ Folate + H+ + 2 NADH in the cytosol. tetrahydrofolate NAD oxidoreductase (EC 1.5.1.3), no gene assigned. MetaNetX MNXR14706.
- ATP + 4 L-glutamate + 5,6,7,8-Tetrahydrofolate → pentaglutamyl folate (THF) + ADP + 3 H2O + H+ + phosphate in the cytosol. Folylpolyglutamate Synthetase (EC 6.3.2.17), encoded by 1203606.4.peg.464.
- ATP + L-glutamate + 5,6,7,8-Tetrahydrofolate → ADP + H+ + phosphate + Tetrahydrofolyl-[Glu](2) in the cytosol. TetrahydrofolateL-glutamate gamma-ligase (ADP-forming) (EC 6.3.2.17), encoded by 1203606.4.464_11_19.peg. MetaNetX MNXR82872.
- ATP + Formate + 5,6,7,8-Tetrahydrofolate → 10-Formyltetrahydrofolate + ADP + phosphate in the cytosol. Formate-Tetrahydrofolate Ligase (EC 6.3.2.17), encoded by g.31101.CDS.2106. MetaNetX MNXR2319.
- Glycine + NAD+ + 5,6,7,8-Tetrahydrofolate → CO2 + 5,10-Methylenetetrahydrofolate + NADH + Ammonium in the cytosol. Glycine Cleavage System (EC 2.1.2.10), encoded by g.31101.CDS.2975. MetaNetX MNXR83036.
- 5-Methyltetrahydrofolate + NADP+ ⇌ 2 H+ + 5,10-Methylenetetrahydrofolate + NADPH in the cytosol. methylenetetrahydrofolate reductase NADPH2 (EC 1.5.1.20), encoded by g.31101.CDS.1151. MetaNetX MNXR3645.
- GTP + H2O → Formamidopyrimidine nucleoside triphosphate in the cytosol. GTP 7, 8-8, 9-Dihydrolase (EC 3.5.4.16), encoded by g.31101.CDS.951. MetaNetX MNXR2834.
- Formamidopyrimidine nucleoside triphosphate + H2O → 2,5-Diaminopyrimidine nucleoside triphosphate + Formate + H+ in the cytosol. Formamidopyrimidine Nucleoside Triphosphate 7, 8-8, 9-Dihydrolase (EC 3.5.4.16), encoded by g.31101.CDS.951. MetaNetX MNXR85297.
- 2,5-Diaminopyrimidine nucleoside triphosphate → 2,5-Diamino-6-(5-triphosphoryl-3,4-trihydroxy-2-oxopentyl)- amino-4-oxopyrimidine in the cytosol. GTP 7, 8-8, 9-Dihydrolase (EC 3.5.4.16), encoded by g.31101.CDS.951. MetaNetX MNXR74388.
- 7,8-dihydroneopterin 3-triphosphate(4-) + H2O → 2,5-Diamino-6-(5-triphosphoryl-3,4-trihydroxy-2-oxopentyl)- amino-4-oxopyrimidine in the cytosol. 2-Amino-4-Hydroxy-6- (Erythro-1, 2, 3-Trihydroxypropyl) Dihydropteridine Triphosphate 7, 8-8, 9-Dihydrolase (EC 3.5.4.16), encoded by g.31101.CDS.951. MetaNetX MNXR74304.

Subsystem: Folate metabolism